MapMan bin: Photosynthesis > carbon dioxide-bicarbonate interconversion > beta-type carbonic anhydrase
Species: Solanum lycopersicum
Database: MapMan bin assignment (PLAZA 5.0)
Identifier: 1.5.2
Parent bin: Photosynthesis > carbon dioxide-bicarbonate interconversion

Genes assigned to this bin (4):
ca2, ca3, LOC543802, Solyc09g010970.4
